UDP-alpha-D-xylose biosynthesis in Flavobacterium album

Class: Nucleotide-sugar biosynthesis. Proteins placed by automatic annotation (unreviewed entries).

Other members. Genes: HYN59_04680 (A0A2S1QVN3)
